# Glycine, serine and threonine metabolism - Citrobacter freundii CFNIH1
KEGG pathway cfd00260
Organism: Citrobacter freundii CFNIH1 (Prokaryotes > Bacteria > Enterobacteria > Citrobacter)
Genes are placed on KEGG's reference pathway by orthology. The organism may not use every step.
Class: Metabolism > Amino acid metabolism

[Threonine biosynthesis, aspartate => homoserine => threonine (module M00018, complete in this genome)]
Step 1: L-Aspartate => 4-Phospho-L-aspartate. ATP + L-Aspartate <=> ADP + 4-Phospho-L-aspartate (R00480, EC 2.7.2.4). Catalysed by aspartate kinase: CFNIH1_07785, CFNIH1_19570; bifunctional aspartokinase / homoserine dehydrogenase 1: thrA (CFNIH1_09735); bifunctional aspartokinase / homoserine dehydrogenase 2: metL (CFNIH1_07320).
Step 2: 4-Phospho-L-aspartate => L-Aspartate 4-semialdehyde. L-Aspartate 4-semialdehyde + Orthophosphate + NADP+ <=> 4-Phospho-L-aspartate + NADPH + H+ (R02291, EC 1.2.1.11). Catalysed by aspartate-semialdehyde dehydrogenase: CFNIH1_04800.
Step 3: L-Aspartate 4-semialdehyde <=> L-Homoserine. L-Homoserine + NAD+ <=> L-Aspartate 4-semialdehyde + NADH + H+ (R01773, EC 1.1.1.3). Catalysed by bifunctional aspartokinase / homoserine dehydrogenase 1: thrA; bifunctional aspartokinase / homoserine dehydrogenase 2: metL. Alternatively: L-Homoserine + NADP+ <=> L-Aspartate 4-semialdehyde + NADPH + H+ (R01775, EC 1.1.1.3). Catalysed by bifunctional aspartokinase / homoserine dehydrogenase 1: thrA; bifunctional aspartokinase / homoserine dehydrogenase 2: metL.
Step 4: L-Homoserine => O-Phospho-L-homoserine. ATP + L-Homoserine <=> ADP + O-Phospho-L-homoserine (R01771, EC 2.7.1.39). Catalysed by homoserine kinase: CFNIH1_09740.
Step 5: O-Phospho-L-homoserine => L-Threonine. O-Phospho-L-homoserine + H2O <=> L-Threonine + Orthophosphate (R01466, EC 4.2.3.1). Catalysed by threonine synthase: CFNIH1_09745.

[Serine biosynthesis, glycerate-3P => serine (module M00020, complete in this genome)]
Step 1: 3-Phospho-D-glycerate <=> 3-Phosphonooxypyruvate. 3-Phospho-D-glycerate + NAD+ <=> 3-Phosphonooxypyruvate + NADH + H+ (R01513, EC 1.1.1.95). Catalysed by D-3-phosphoglycerate dehydrogenase / 2-oxoglutarate reductase: CFNIH1_01550.
Step 2: 3-Phosphonooxypyruvate <=> O-Phospho-L-serine. O-Phospho-L-serine + 2-Oxoglutarate <=> 3-Phosphonooxypyruvate + L-Glutamate (R04173, EC 2.6.1.52). Catalysed by phosphoserine aminotransferase: CFNIH1_14565.
Step 3: O-Phospho-L-serine => L-Serine. O-Phospho-L-serine + H2O <=> L-Serine + Orthophosphate (R00582, EC 3.1.3.3). Catalysed by phosphoserine phosphatase: serB (CFNIH1_09655).

[Glycine cleavage system (module M00621, complete in this genome)]
Step 1: Glycine + Lipoylprotein <=> [Protein]-S8-aminomethyldihydrolipoyllysine + CO2 (R03425, EC 1.4.4.2). Catalysed by glycine cleavage system P protein (glycine dehydrogenase): CFNIH1_01505.
Step 2: [Protein]-S8-aminomethyldihydrolipoyllysine + Tetrahydrofolate <=> Dihydrolipoylprotein + 5,10-Methylenetetrahydrofolate + Ammonia (R04125, EC 2.1.2.10). Catalysed by glycine cleavage system T protein (aminomethyltransferase): gcvT (CFNIH1_01515).
Step 3: Dihydrolipoylprotein => Lipoylprotein. Dihydrolipoylprotein + NAD+ <=> Lipoylprotein + NADH + H+ (R03815, EC 1.8.1.4). Catalysed by dihydrolipoyl dehydrogenase: CFNIH1_10285.
Step 4: From the substrate of step 2: Glycine + Tetrahydrofolate => Ammonia + 5,10-Methylenetetrahydrofolate. Glycine + Tetrahydrofolate + NAD+ <=> 5,10-Methylenetetrahydrofolate + Ammonia + CO2 + NADH + H+ (R01221, EC 1.4.1.27). Catalysed by glycine cleavage system P protein (glycine dehydrogenase): CFNIH1_01505; dihydrolipoyl dehydrogenase: CFNIH1_10285; glycine cleavage system T protein (aminomethyltransferase): gcvT; glycine cleavage system H protein: CFNIH1_01510.

[Further reactions]
  L-Aspartate 4-semialdehyde => L-2,4-Diaminobutanoate. L-Glutamate + L-Aspartate 4-semialdehyde <=> 2-Oxoglutarate + L-2,4-Diaminobutanoate (R06977, EC 2.6.1.76). Catalysed by diaminobutyrate-2-oxoglutarate transaminase: CFNIH1_19565.
  Glycine <=> L-Serine. 5,10-Methylenetetrahydrofolate + Glycine + H2O <=> Tetrahydrofolate + L-Serine (R00945, EC 2.1.2.1). Catalysed by glycine hydroxymethyltransferase: CFNIH1_24150.
  L-Serine => Pyruvate. L-Serine <=> Pyruvate + Ammonia (R00220, EC 4.3.1.17, 4.3.1.19). Catalysed by L-serine dehydratase: CFNIH1_00925, CFNIH1_02815, CFNIH1_19885; threonine dehydratase: CFNIH1_02840, CFNIH1_03995.
  Betaine aldehyde => Betaine. Betaine aldehyde + NAD+ + H2O <=> Betaine + NADH + 2 H+ (R02565, EC 1.2.1.8). Catalysed by betaine-aldehyde dehydrogenase: CFNIH1_17005.
  Betaine aldehyde => Betaine. Betaine aldehyde + NADP+ + H2O <=> Betaine + NADPH + 2 H+ (R02566, EC 1.2.1.8). Catalysed by betaine-aldehyde dehydrogenase: CFNIH1_17005.
  L-2,4-Diaminobutanoate => 1,3-Diaminopropane. L-2,4-Diaminobutanoate <=> 1,3-Diaminopropane + CO2 (R07650, EC 4.1.1.86). Catalysed by L-2,4-diaminobutyrate decarboxylase: CFNIH1_19560.
  L-Threonine <=> Glycine. L-Threonine <=> Glycine + Acetaldehyde (R00751, EC 4.1.2.48). Catalysed by threonine aldolase: CFNIH1_21715.
  Glycine <=> L-2-Amino-3-oxobutanoic acid. Acetyl-CoA + Glycine <=> CoA + L-2-Amino-3-oxobutanoic acid (R00371, EC 2.3.1.29). Catalysed by glycine C-acetyltransferase: CFNIH1_05705.
  Glycine <=> L-Allothreonine. L-Allothreonine <=> Glycine + Acetaldehyde (R06171, EC 4.1.2.48). Catalysed by threonine aldolase: CFNIH1_21715.
  L-Allothreonine => L-2-Amino-3-oxobutanoic acid. L-Allothreonine + NADP+ <=> L-2-Amino-3-oxobutanoic acid + NADPH + H+ (R10851, EC 1.1.1.381). Catalysed by 3-hydroxy acid dehydrogenase / malonic semialdehyde reductase: CFNIH1_17625.
  L-Threonine => 2-Oxobutanoate. L-Threonine <=> 2-Oxobutanoate + Ammonia (R00996, EC 4.3.1.19). Catalysed by threonine dehydratase: CFNIH1_02840, CFNIH1_03995.
  L-Threonine => L-2-Amino-3-oxobutanoic acid. L-Threonine + NAD+ <=> L-2-Amino-3-oxobutanoic acid + NADH + H+ (R01465, EC 1.1.1.103). Catalysed by threonine 3-dehydrogenase: tdh (CFNIH1_05700).
  L-Serine <=> D-Serine (R00589, EC 5.1.1.10). Catalysed by amino-acid racemase: CFNIH1_01165.
  D-Serine <=> Pyruvate. D-Serine <=> Pyruvate + Ammonia (R00221, EC 4.3.1.18). Catalysed by D-serine dehydratase: CFNIH1_06530.
  L-Serine => Phosphatidylserine. CDP-diacylglycerol + L-Serine <=> CMP + Phosphatidylserine (R01800, EC 2.7.8.8). Catalysed by CDP-diacylglycerol---serine O-phosphatidyltransferase: pssA (CFNIH1_24330).
  L-Serine => L-Tryptophan. L-Serine + Indoleglycerol phosphate <=> L-Tryptophan + D-Glyceraldehyde 3-phosphate + H2O (R02722, EC 4.2.1.20). Catalysed by tryptophan synthase alpha chain: CFNIH1_18935; tryptophan synthase beta chain: CFNIH1_18930.
  D-Glycerate <=> Hydroxypyruvate. D-Glycerate + NAD+ <=> Hydroxypyruvate + NADH + H+ (R01388, EC 1.1.1.81). Catalysed by glyoxylate/hydroxypyruvate/2-ketogluconate reductase: CFNIH1_05395; glyoxylate/hydroxypyruvate reductase: ghrA (CFNIH1_15165).
  D-Glycerate <=> Hydroxypyruvate. D-Glycerate + NADP+ <=> Hydroxypyruvate + NADPH + H+ (R01392, EC 1.1.1.79, 1.1.1.81). Catalysed by glyoxylate/hydroxypyruvate/2-ketogluconate reductase: CFNIH1_05395; glyoxylate/hydroxypyruvate reductase: ghrA.
  D-Glycerate => 2-Phospho-D-glycerate. D-Glycerate + ATP <=> 2-Phospho-D-glycerate + ADP (R08572, EC 2.7.1.165). Catalysed by glycerate 2-kinase: CFNIH1_00865, CFNIH1_02850, CFNIH1_12715.
  2-Phospho-D-glycerate <=> 3-Phospho-D-glycerate (R01518, EC 5.4.2.11, 5.4.2.12). Catalysed by 2,3-bisphosphoglycerate-dependent phosphoglycerate mutase: gpmA (CFNIH1_13895); 2,3-bisphosphoglycerate-independent phosphoglycerate mutase: CFNIH1_05680; 2,3-bisphosphoglycerate-dependent phosphoglycerate mutase: CFNIH1_09690.

[Modules complete in this genome]
  Serine biosynthesis, glycerate-3P => serine (M00020)
  Threonine biosynthesis, aspartate => homoserine => threonine (M00018)
  Glycine cleavage system (M00621)
